Tartrate degradation in Rhizobium vallis

Class: Carbohydrate acid metabolism. Proteins placed by automatic annotation (unreviewed entries).

Sub-pathway: 2-hydroxy-3-oxosuccinate from L-tartrate
Step 1 of 1: tartrate dehydrogenase (EC 1.1.1.93); D-malate dehydrogenase (decarboxylating) (EC 1.1.1.83); tartrate decarboxylase (EC 4.1.1.73). Genes: EFQ99_18770 (A0A3S0T4C1)
  (2R,3R)-tartrate + NAD(+) = 2-hydroxy-3-oxosuccinate + NADH + H(+) [RHEA:15209]
  (R)-malate + NAD(+) = pyruvate + CO2 + NADH [RHEA:18365]
  (2R,3R)-tartrate + H(+) = (R)-glycerate + CO2 [RHEA:13317]
  (2R,3S)-tartrate + NAD(+) = 2-hydroxy-3-oxosuccinate + NADH + H(+) [RHEA:16457]
  tartrate + NAD(+) = 2-hydroxy-3-oxosuccinate + NADH + H(+) [RHEA:18853]
Step 1 of 1: tartrate dehydrogenase (EC 1.1.1.93); tartrate decarboxylase (EC 4.1.1.73); D-malate dehydrogenase (decarboxylating) (EC 1.1.1.83). Genes: EFQ99_16595 (A0A432PJX3)
  (2R,3S)-tartrate + NAD(+) = 2-hydroxy-3-oxosuccinate + NADH + H(+) [RHEA:16457]
  (2R,3R)-tartrate + H(+) = (R)-glycerate + CO2 [RHEA:13317]
  (R)-malate + NAD(+) = pyruvate + CO2 + NADH [RHEA:18365]
  (2R,3R)-tartrate + NAD(+) = 2-hydroxy-3-oxosuccinate + NADH + H(+) [RHEA:15209]
  tartrate + NAD(+) = 2-hydroxy-3-oxosuccinate + NADH + H(+) [RHEA:18853]
Step 1 of 1: tartrate dehydrogenase (EC 1.1.1.93); D-malate dehydrogenase (decarboxylating) (EC 1.1.1.83); tartrate decarboxylase (EC 4.1.1.73). Genes: EFQ99_31060 (A0A432PCD1)
  tartrate + NAD(+) = 2-hydroxy-3-oxosuccinate + NADH + H(+) [RHEA:18853]
  (2R,3S)-tartrate + NAD(+) = 2-hydroxy-3-oxosuccinate + NADH + H(+) [RHEA:16457]
  (2R,3R)-tartrate + NAD(+) = 2-hydroxy-3-oxosuccinate + NADH + H(+) [RHEA:15209]
  (R)-malate + NAD(+) = pyruvate + CO2 + NADH [RHEA:18365]
  (2R,3R)-tartrate + H(+) = (R)-glycerate + CO2 [RHEA:13317]
